Organism: Halocynthiibacter styelae. Proteins placed by automatic annotation (unreviewed entries).

Sub-pathway: AMP from ADP
Step 1 of 1: adenylate kinase (EC 2.7.4.3). Genes: adk (H1D41_05040, A0A8J7IPS4)
  AMP + ATP = 2 ADP [RHEA:12973]

Sub-pathway: AMP from adenine
Step 1 of 1: adenine phosphoribosyltransferase (EC 2.4.2.7). Genes: apt (H1D41_07525, A0A8J7LVT5)
  AMP + diphosphate = 5-phospho-alpha-D-ribose 1-diphosphate + adenine [RHEA:16609]

Pathway: AMP biosynthesis via salvage pathway (purine metabolism) in Halocynthiibacter styelae.
